MapMan bin: Protein biosynthesis > ribosome biogenesis > small ribosomal subunit (SSU) > SSU processome > pre-40S ribosomal subunit nuclear export > export factor (Ltv1)
Species: Eragrostis curvula
Database: MapMan bin assignment (PLAZA 5.0)
Identifier: 17.1.3.2.2.1
Parent bin: Protein biosynthesis > ribosome biogenesis > small ribosomal subunit (SSU) > SSU processome > pre-40S ribosomal subunit nuclear export

Genes assigned to this bin (3):
- EJB05_11036
- EJB05_11023
- EJB05_06437
